# Protein biosynthesis > organelle machinery > mitochondrial ribosome biogenesis > small ribosomal subunit proteome > component mS47

Organism: Manihot esculenta
Source: MapMan bin assignment (MapMan store resource 540)

Genes assigned to this bin (2):
- LOC110603833 (3-hydroxyisobutyryl-CoA hydrolase-like protein 2, mitochondrial)
- LOC110616327 (3-hydroxyisobutyryl-CoA hydrolase-like protein 1, mitochondrial)

Identifier: 17.6.1.3.26
Parent bin: Protein biosynthesis > organelle machinery > mitochondrial ribosome biogenesis > small ribosomal subunit proteome
